Pathway: Lysine biosynthesis - Penicillium rubens
KEGG pathway pcs00300
Organism: Penicillium rubens (Eukaryotes > Fungi > Ascomycetes > Eurotiomycetes)
Projected from a reference pathway through KEGG orthologs, so not all of it need apply to this organism.
Class: Metabolism > Amino acid metabolism

Lysine biosynthesis, AAA pathway, 2-oxoglutarate => 2-aminoadipate => lysine (module M00030, complete in this genome)
1. 2-Oxoglutarate + Acetyl-CoA => (R)-2-Hydroxybutane-1,2,4-tricarboxylate. Acetyl-CoA + H2O + 2-Oxoglutarate <=> (R)-2-Hydroxybutane-1,2,4-tricarboxylate + CoA (R00271, EC 2.3.3.14). Catalysed by homocitrate synthase: N7525_005048.
2. (R)-2-Hydroxybutane-1,2,4-tricarboxylate <=> (Z)-But-1-ene-1,2,4-tricarboxylate. Reaction R03444. No gene is listed for this step.
3. (Z)-But-1-ene-1,2,4-tricarboxylate <=> Homoisocitrate. Homoisocitrate <=> (Z)-But-1-ene-1,2,4-tricarboxylate + H2O (R04371, EC 4.2.1.36). Catalysed by homoaconitate hydratase: N7525_011096.
4. Homoisocitrate <=> 2-Oxoadipate. Homoisocitrate + NAD+ <=> 2-Oxoadipate + CO2 + NADH + H+ (R01934, EC 1.1.1.87). Catalysed by homoisocitrate dehydrogenase: N7525_000423.
5. 2-Oxoadipate <=> L-2-Aminoadipate. L-2-Aminoadipate + 2-Oxoglutarate <=> 2-Oxoadipate + L-Glutamate (R01939, EC 2.6.1.39). Catalysed by aromatic amino acid aminotransferase I / 2-aminoadipate transaminase: N7525_001399.
6. L-2-Aminoadipate => L-2-Aminoadipate adenylate. L-2-Aminoadipate + ATP <=> L-2-Aminoadipate adenylate + Diphosphate (R03098, EC 1.2.1.95). Catalysed by L-2-aminoadipate reductase: N7525_005598.
7. L-2-Aminoadipate adenylate => alpha-Aminoadipoyl-S-acyl enzyme. L-2-Aminoadipate adenylate + Holo-Lys2 <=> alpha-Aminoadipoyl-S-acyl enzyme + AMP (R04863, EC 1.2.1.95). Catalysed by L-2-aminoadipate reductase: N7525_005598.
8. alpha-Aminoadipoyl-S-acyl enzyme => L-2-Aminoadipate 6-semialdehyde. alpha-Aminoadipoyl-S-acyl enzyme + NADPH + H+ <=> L-2-Aminoadipate 6-semialdehyde + Holo-Lys2 + NADP+ (R04390, EC 1.2.1.95). Catalysed by L-2-aminoadipate reductase: N7525_005598.
9. L-2-Aminoadipate 6-semialdehyde <=> N6-(L-1,3-Dicarboxypropyl)-L-lysine. N6-(L-1,3-Dicarboxypropyl)-L-lysine + NADP+ + H2O <=> L-Glutamate + L-2-Aminoadipate 6-semialdehyde + NADPH + H+ (R02315, EC 1.5.1.10). Catalysed by saccharopine dehydrogenase (NADP+, L-glutamate forming): N7525_000842, N7525_005645.
10. N6-(L-1,3-Dicarboxypropyl)-L-lysine <=> L-Lysine. N6-(L-1,3-Dicarboxypropyl)-L-lysine + NAD+ + H2O <=> L-Lysine + 2-Oxoglutarate + NADH + H+ (R00715, EC 1.5.1.7). Catalysed by saccharopine dehydrogenase (NAD+, L-lysine forming): N7525_000851.

Further reactions
* L-Aspartate => 4-Phospho-L-aspartate. ATP + L-Aspartate <=> ADP + 4-Phospho-L-aspartate (R00480, EC 2.7.2.4). Catalysed by aspartate kinase: N7525_008524.
* 4-Phospho-L-aspartate => L-Aspartate 4-semialdehyde. L-Aspartate 4-semialdehyde + Orthophosphate + NADP+ <=> 4-Phospho-L-aspartate + NADPH + H+ (R02291, EC 1.2.1.11). Catalysed by aspartate-semialdehyde dehydrogenase: N7525_008735.
* L-Aspartate 4-semialdehyde => (2S,4S)-4-Hydroxy-2,3,4,5-tetrahydrodipicolinate. L-Aspartate 4-semialdehyde + Pyruvate <=> (2S,4S)-4-Hydroxy-2,3,4,5-tetrahydrodipicolinate + H2O (R10147, EC 4.3.3.7). Catalysed by 4-hydroxy-tetrahydrodipicolinate synthase: N7525_006652.
* L-Homoserine <=> L-Aspartate 4-semialdehyde. L-Homoserine + NAD+ <=> L-Aspartate 4-semialdehyde + NADH + H+ (R01773, EC 1.1.1.3). Catalysed by homoserine dehydrogenase: N7525_003275.
* L-Homoserine <=> L-Aspartate 4-semialdehyde. L-Homoserine + NADP+ <=> L-Aspartate 4-semialdehyde + NADPH + H+ (R01775, EC 1.1.1.3). Catalysed by homoserine dehydrogenase: N7525_003275.

Modules complete in this genome
* Lysine biosynthesis, AAA pathway, 2-oxoglutarate => 2-aminoadipate => lysine (M00030)
* Lysine biosynthesis, 2-oxoglutarate => 2-oxoadipate (M00433)
